EMBL GEMs Paenibacillus massiliensis 2301065 DSM 16942: Starch and sucrose metabolism
Organism: Paenibacillus massiliensis 2301065 DSM 16942
3 reactions and 4 genes.
The model file names no subsystems; reactions are grouped by the subsystem or pathway that their identifiers have in BiGG, VMH, KEGG or MetaCyc, so a group may be only a fragment of its pathway.

1. Beta-glucosidase, EC 3.2.1.74
   H2O + Cellobiose → 2 D-Glucose  (cytosol)
   Genes: WP_018885839.1 or WP_018887030.1

2. Beta-glucoside kinase
   ATP + H2O + Cellobiose → ADP + D-Glucose 6-phosphate + D-Glucose + H+  (cytosol)
   Genes: WP_018885390.1

3. Maltose phosphorylase, EC 2.4.1.8
   Maltose + Phosphate → D-Glucose + Beta D Glucose 1 phosphate  (cytosol)
   Genes: WP_018886968.1